Organism: Escherichia coli Nissle 1917
Source: ECOL316435-WGSCyc 22.0 (computationally predicted pathway/genome database)

Steps:
1. L-asparagine + H2O => H+ + L-aspartate + ammonia (EC 3.5.1.1)
   enzyme: L-asparaginase I, cytoplasmic, encoded by GNBM-803
   enzyme: L-asparaginase, encoded by GNBM-3033
2. L-aspartate + ammonia + ATP => L-asparagine + diphosphate + AMP (EC 6.3.1.1)
   enzyme: Asparagine synthetase [glutamine-hydrolyzing], encoded by GNBM-1750
   enzyme: Aspartate--ammonia ligase, encoded by GNBM-2364
3. L-glutamate + oxaloacetate <=> L-aspartate + 2-oxoglutarate (EC 2.6.1.1)
   enzyme: Aspartate aminotransferase family, encoded by GNBM-3278
   enzyme: Transcriptional regulator, GntR family domain / Aspartate aminotransferase, encoded by GNBM-3216, GNBM-4212
   enzyme: Aspartate aminotransferase, encoded by GNBM-2009, GNBM-2101
4. L-aspartate => H+ + ammonia + fumarate (EC 4.3.1.1)
   enzyme: Aspartate ammonia-lyase, encoded by GNBM-2712

Genes (10): GNBM-803, GNBM-3033, GNBM-1750, GNBM-2364, GNBM-3278, GNBM-3216, GNBM-2009, GNBM-4212, GNBM-2101, GNBM-2712

Pathway name: superpathway of aspartate and asparagine biosynthesis; interconversion of aspartate and asparagine

Identifier: ASPASN-PWY
Pathway class: Amino Acids Biosynthesis; Metabolic Clusters
Sub-pathways: asparagine biosynthesis II; aspartate biosynthesis; glutamate degradation II
Evidence: computational
